Quorum sensing - Calothrix sp. NIES-2098
KEGG pathway caln02024
Organism: Calothrix sp. NIES-2098 (Prokaryotes > Bacteria > Cyanobacteriota > Calothrix)
Genes are placed on KEGG's reference pathway by orthology. The organism may not use every step.
Class: Cellular Processes > Cellular community - prokaryotes

## Genes
  NIES2098_70670: hypothetical protein [K03666]
  NIES2098_65190: anthranilate synthetase alpha-subunit [K01657; EC 4.1.3.27]
  NIES2098_49350: glutamine amidotransferase of anthranilate synthase [K01658; EC 4.1.3.27]
  NIES2098_19000: phospho-2-dehydro-3-deoxyheptonate aldolase [K01626; EC 2.5.1.54]
  NIES2098_56610: extracellular solute-binding protein [K02055]
  NIES2098_09310: extracellular ligand-binding receptor [K01999]
  NIES2098_09320: inner-membrane translocator [K01997]
  NIES2098_09330: branched-chain amino acid ABC transporter permease protein [K01998]
  NIES2098_09350: branched-chain amino acid ABC transporter ATP-binding protein [K01995]
  NIES2098_09360: branched-chain amino acid ABC transporter ATP-binding protein [K01996]
  NIES2098_52160: AMP-dependent synthetase and ligase [K01897; EC 6.2.1.3]
  NIES2098_56570: Crp/Fnr family transcriptional regulator [K10914]
  NIES2098_47170: riboflavin biosynthesis protein RibD [K11752; EC 3.5.4.26, 1.1.1.193]
  NIES2098_18780: hypothetical protein [K09936]
  NIES2098_18790: hypothetical protein [K09936]
  NIES2098_22470: extracellular solute-binding protein family 5 [K02035]
  NIES2098_01310: family 1 extracellular solute-binding protein [K02035]
  NIES2098_54250: binding-protein-dependent transport systems inner membrane component [K02033]
  NIES2098_01320: binding-protein-dependent transporter inner membrane protein [K02033]
  NIES2098_14080: binding-protein-dependent transport systems inner membrane component [K02034]
  NIES2098_63310: binding-protein-dependent transport systems inner membrane component [K02034]
  NIES2098_64880: ABC transporter-related protein [K02031]
  NIES2098_09030: ABC transporter-related protein [K02031]
  NIES2098_62070: hypothetical protein [K03217]
  NIES2098_67340: peptidase S8/S53 [K14645; EC 3.4.21.-]
  NIES2098_22670: preprotein translocase subunit SecE [K03073]
  NIES2098_04370: hypothetical protein [K03075]
  secY (NIES2098_04210): preprotein translocase subunit SecY [K03076]
  secA (NIES2098_50870): preprotein translocase SecA subunit [K03070; EC 7.4.2.8]
  NIES2098_60180: signal recognition particle-docking protein FtsY [K03110]
  NIES2098_43640: signal recognition particle protein [K03106; EC 3.6.5.4]
